1,2-propanediol degradation in Fervidobacterium ngatamarikiense

Class: Polyol metabolism. Proteins placed by automatic annotation (unreviewed entries).

Member: phosphate propanoyltransferase (EC 2.3.1.222). Genes: JM64_05360 (A0A172T3C5)
  propanoyl-CoA + phosphate = propanoyl phosphate + CoA [RHEA:28046]
